Pentose phosphate pathway in Pseudomonas sp. StFLB209
Subsystem of KBase model GCF_000829415.1, a genome-scale metabolic model of Pseudomonas sp. StFLB209. It holds 17 reactions and 21 genes.
The model file names no subsystems; reactions are grouped by the subsystem or pathway that their identifiers have in BiGG, VMH, KEGG or MetaCyc, so a group may be only a fragment of its pathway.

1. ATP:D-ribose 5-phosphotransferase, EC 2.7.1.15
   ATP + D-Ribose <-> ADP + H+ + ribose-5-phosphate  (cytosol)
   Genes: PSCI_RS19850
   KEGG R01051

2. D-ribose-5-phosphate aldose-ketose-isomerase, EC 5.3.1.6
   ribose-5-phosphate <-> D-Ribulose5-phosphate  (cytosol)
   Genes: PSCI_RS09970
   KEGG R01056

3. D-Ribulose-5-phosphate 3-epimerase, EC 5.1.3.1
   D-Ribulose5-phosphate <-> D-Xylulose5-phosphate  (cytosol)
   Genes: PSCI_RS06240
   KEGG R01529

4. Sedoheptulose-7-phosphate:D-glyceraldehyde-3-phosphate glycolaldehyde transferase, EC 2.2.1.1
   Glyceraldehyde3-phosphate + Sedoheptulose7-phosphate <-> ribose-5-phosphate + D-Xylulose5-phosphate  (cytosol)
   Genes: PSCI_RS10760 or PSCI_RS24695 or PSCI_RS24700
   KEGG R01641

5. ATP:D-ribose-5-phosphate diphosphotransferase, EC 2.7.6.1
   ATP + ribose-5-phosphate <-> AMP + H+ + PRPP  (cytosol)
   Genes: PSCI_RS04210
   KEGG R01049

6. 2-deoxy-D-ribose-5-phosphate acetaldehyde-lyase (D-glyceraldehyde-3-phosphate-forming), EC 4.1.2.4
   deoxyribose-5-phosphate <-> Acetaldehyde + Glyceraldehyde3-phosphate  (cytosol)
   Genes: PSCI_RS04885
   KEGG R01066

7. 2-dehydro-3-deoxy-D-gluconate-6-phosphate D-glyceraldehyde-3-phosphate-lyase, EC 4.1.2.-, 4.1.2.14
   2-Keto-3-deoxy-6-phosphogluconate <-> Pyruvate + Glyceraldehyde3-phosphate  (cytosol)
   Genes: PSCI_RS03400
   KEGG R05605

8. sedoheptulose-7-phosphate:D-glyceraldehyde-3-phosphate glyceronetransferase, EC 2.2.1.2
   Glyceraldehyde3-phosphate + Sedoheptulose7-phosphate <-> D-fructose-6-phosphate + D-Erythrose4-phosphate  (cytosol)
   Genes: PSCI_RS19050
   KEGG R08575

9. Deoxyribokinase, EC 2.7.1.15
   ADP + H+ + deoxyribose-5-phosphate <-> ATP + Thyminose  (cytosol)
   Genes: PSCI_RS19850
   KEGG R02750

10. beta-D-Glucose-6-phosphate:NADP+ 1-oxoreductase, EC 1.1.1.49
   NADP + beta-D-Glucose 6-phosphate <-> NADPH + H+ + 6-phospho-D-glucono-1-5-lactone  (cytosol)
   Genes: PSCI_RS22015 and PSCI_RS03410
   KEGG R02736

11. 6-Phospho-D-glucono-1,5-lactone lactonohydrolase, EC 3.1.1.31
   H2O + 6-phospho-D-glucono-1-5-lactone -> H+ + 6-Phospho-D-gluconate  (cytosol)
   Genes: PSCI_RS03405
   KEGG R02035

12. 6-Phospho-D-gluconate hydro-lyase(2-dehydro-3-deoxy-6-phospho-D-gluconate-forming), EC 4.2.1.12
   6-Phospho-D-gluconate -> H2O + 2-Keto-3-deoxy-6-phosphogluconate  (cytosol)
   Genes: PSCI_RS03460
   KEGG R02036

13. 6-Phospho-D-gluconate:NADP+ 2-oxidoreductase (decarboxylating), EC 1.1.1.351, 1.1.1.44
   NADP + 6-Phospho-D-gluconate -> NADPH + CO2 + D-Ribulose5-phosphate  (cytosol)
   Genes: PSCI_RS22010
   KEGG R01528

14. ATP:D-Gluconate 6-phosphotransferase, EC 2.7.1.12
   ATP + GLCN <-> ADP + H+ + 6-Phospho-D-gluconate  (cytosol)
   Genes: PSCI_RS18030
   KEGG R01737

15. D-Glucono-1,5-lactone lactonohydrolase, EC 3.1.1.17
   H2O + Gluconolactone -> H+ + GLCN  (cytosol)
   Genes: PSCI_RS26550
   KEGG R01519

16. D-gluconate hydro-lyase (2-dehydro-3-deoxy-D-gluconate-forming), EC 4.2.1.140, 4.2.1.39
   GLCN -> H2O + 2-keto-3-deoxygluconate  (cytosol)
   Genes: PSCI_RS12805
   KEGG R01538

17. D-Gluconate:(acceptor) 2-oxidoreductase, EC 1.1.99.3
   FAD + H+ + GLCN <-> 2-Dehydro-D-gluconate + FADH2  (cytosol)
   Genes: PSCI_RS03190 or PSCI_RS03185 or PSCI_RS03195
   KEGG R01741

Genes: PSCI_RS12805, PSCI_RS03400, PSCI_RS09970, PSCI_RS19850, PSCI_RS03460, PSCI_RS06240, PSCI_RS03405, PSCI_RS19050, PSCI_RS04885, PSCI_RS04210, PSCI_RS22010, PSCI_RS03190, PSCI_RS03185, PSCI_RS03195, PSCI_RS10760, PSCI_RS24695, PSCI_RS24700, PSCI_RS18030, PSCI_RS22015, PSCI_RS03410, PSCI_RS26550